# Protein biosynthesis > organelle machinery > plastidial ribosome > large ribosomal subunit proteome > component psRPL14

Organism: Triticum aestivum
Source: MapMan bin assignment (PLAZA 5.0)

Genes assigned to this bin (11):
- TraesCS5D03G1001700
- TraesCS3A03G1003600
- TraesCS1A03G1053100
- TraesCS2D03G0544500
- TraesCS6A03G0500300
- TraesCS3D03G0109100
- rpl14 (ribosomal protein L14)
- TraesCS5D03G0514400
- TraesCS7B03G0840900
- TraesCS6D03G0396500
- TraesCS1D03G0471700

Identifier: 17.7.2.1.12
Parent bin: Protein biosynthesis > organelle machinery > plastidial ribosome > large ribosomal subunit proteome
